Bacterial secretion system - Aquabacter sp. L1I39
KEGG pathway aqi03070
Organism: Aquabacter sp. L1I39 (Prokaryotes > Bacteria > Alphaproteobacteria > Aquabacter)
The steps and any description are KEGG's general ones. This genome's genes are matched to them by orthology.
Class: Environmental Information Processing > Membrane transport

Gram-negative bacteria secrete a wide range of proteins whose functions include biogenesis of organelles, such as pilli and flagella, nutrient acquisition, virulence, and efflux of drugs and other toxins. Six distinct secretion systems have been shown to mediate protein export through the inner and outer membranes of Gram-negative bacteria. These pathways are highly conserved throughout the Gram-negative bacterial species. In Gram-positive bacteria, secreted proteins are commonly translocated across the single membrane by the Sec pathway or the two-arginine (Tat) pathway.

Genes
secA (J5J86_03760): (GenBank) preprotein translocase subunit SecA [K03070; EC 7.4.2.8]
secB (J5J86_08055): preprotein translocase subunit SecB [K03071]
secE (J5J86_24350): preprotein translocase subunit SecE [K03073]
secG (J5J86_08665): preprotein translocase subunit SecG [K03075]
secY (J5J86_11825): preprotein translocase subunit SecY [K03076]
ffh (J5J86_22810): (GenBank) signal recognition particle protein [K03106; EC 3.6.5.4]
ftsY (J5J86_02090): fused signal recognition particle receptor [K03110]
tatB (J5J86_17890): sec-independent protein translocase protein TatB [K03117]
tatC (J5J86_17895): sec-independent protein translocase protein TatC [K03118]
yajC (J5J86_16785): preprotein translocase subunit YajC [K03210]
yidC (J5J86_03075): YidC/Oxa1 family membrane protein insertase [K03217]
tssM (J5J86_03425): type VI secretion system protein ImpL [K11891]
tssM (J5J86_12850): type VI secretion system protein ImpL [K11891]
icmH (J5J86_03430): type VI secretion system protein ImpK [K11892]
icmH (J5J86_12855): type VI secretion system protein ImpK [K11892]
tssI (J5J86_03455): type VI secretion system secreted protein VgrG [K11904]
tssI (J5J86_12875): type VI secretion system secreted protein VgrG [K11904]
tssJ (J5J86_12900): type VI secretion system protein VasD [K11906]
tssH (J5J86_03495): type VI secretion system protein VasG [K11907]
tssH (J5J86_12895): type VI secretion system protein VasG [K11907]
J5J86_12915: serine/threonine-protein phosphatase [K11915; EC 3.1.3.16]
